# Methane metabolism - Christensenella minuta
KEGG pathway cmiu00680
Organism: Christensenella minuta (Prokaryotes > Bacteria > Clostridia > Christensenella)
The steps and any description are KEGG's general ones. This genome's genes are matched to them by orthology.
Class: Metabolism > Energy metabolism

## Formaldehyde assimilation, ribulose monophosphate pathway (module M00345, complete in this genome)
Step 1: D-Ribulose 5-phosphate + Formaldehyde <=> D-arabino-Hex-3-ulose 6-phosphate (R05338, EC 4.1.2.43). Catalysed by 3-hexulose-6-phosphate synthase: B1H56_12255.
Step 2: D-arabino-Hex-3-ulose 6-phosphate <=> D-Fructose 6-phosphate (R05339, EC 5.3.1.27). Catalysed by 6-phospho-3-hexuloisomerase: hxlB (B1H56_11565).
Step 3: D-Fructose 6-phosphate => D-Fructose 1,6-bisphosphate. ATP + D-Fructose 6-phosphate <=> ADP + D-Fructose 1,6-bisphosphate (R00756, EC 2.7.1.11). Catalysed by 6-phosphofructokinase 1: pfkA (B1H56_07930); ATP-dependent phosphofructokinase / diphosphate-dependent phosphofructokinase: B1H56_02545.
Step 4: D-Fructose 1,6-bisphosphate <=> D-Glyceraldehyde 3-phosphate. D-Fructose 1,6-bisphosphate <=> Glycerone phosphate + D-Glyceraldehyde 3-phosphate (R01068, EC 4.1.2.13). Catalysed by fructose-bisphosphate aldolase, class II: fba (B1H56_00960), B1H56_05180, B1H56_06330, B1H56_08575, B1H56_11715.

## Serine biosynthesis, glycerate-3P => serine (module M00020, partly present)
Step 1: 3-Phospho-D-glycerate => 3-Phosphonooxypyruvate. 3-Phospho-D-glycerate + NAD+ <=> 3-Phosphonooxypyruvate + NADH + H+ (R01513, EC 1.1.1.95). Catalysed by D-3-phosphoglycerate dehydrogenase / 2-oxoglutarate reductase: B1H56_12460.
Step 2: 3-Phosphonooxypyruvate => O-Phospho-L-serine. O-Phospho-L-serine + 2-Oxoglutarate <=> 3-Phosphonooxypyruvate + L-Glutamate (R04173, EC 2.6.1.52). Catalysed by phosphoserine aminotransferase: B1H56_12465.
Step 3: O-Phospho-L-serine => L-Serine. Reaction R00582. No gene is listed for this step.

## Further reactions
* Glycine => L-Serine. 5,10-Methylenetetrahydrofolate + Glycine + H2O <=> Tetrahydrofolate + L-Serine (R00945, EC 2.1.2.1). Catalysed by glycine hydroxymethyltransferase: B1H56_03375.
* 2-Phospho-D-glycerate <=> Phosphoenolpyruvate. 2-Phospho-D-glycerate <=> Phosphoenolpyruvate + H2O (R00658, EC 4.2.1.11). Catalysed by enolase 1/2/3: B1H56_05080.
* Coenzyme M 7-mercaptoheptanoylthreonine-phosphate heterodisulfide => Coenzyme B + Coenzyme M. Coenzyme B + Coenzyme M + 2 Oxidized ferredoxin <=> Coenzyme M 7-mercaptoheptanoylthreonine-phosphate heterodisulfide + 2 Reduced ferredoxin + 2 H+ (R11931, EC 1.8.7.3). Catalysed by heterodisulfide reductase subunit A2: B1H56_01485; heterodisulfide reductase subunit B2: B1H56_01475; heterodisulfide reductase subunit C2: B1H56_01480.
* Coenzyme M 7-mercaptoheptanoylthreonine-phosphate heterodisulfide => Coenzyme B + Coenzyme M. Coenzyme B + Coenzyme M + 2 Coenzyme F420 + 2 Reduced ferredoxin + 2 H+ <=> Coenzyme M 7-mercaptoheptanoylthreonine-phosphate heterodisulfide + 2 Reduced coenzyme F420 + 2 Oxidized ferredoxin (R11928, EC 1.8.98.4). Catalysed by heterodisulfide reductase subunit A2: B1H56_01485; heterodisulfide reductase subunit B2: B1H56_01475; heterodisulfide reductase subunit C2: B1H56_01480.
* Coenzyme M 7-mercaptoheptanoylthreonine-phosphate heterodisulfide => Coenzyme B + Coenzyme M. Coenzyme B + Coenzyme M + 2 Reduced ferredoxin + 2 H+ <=> Coenzyme M 7-mercaptoheptanoylthreonine-phosphate heterodisulfide + 2 Oxidized ferredoxin + 2 Hydrogen (R11943, EC 1.8.98.5). Catalysed by heterodisulfide reductase subunit A2: B1H56_01485; heterodisulfide reductase subunit B2: B1H56_01475; heterodisulfide reductase subunit C2: B1H56_01480; F420-non-reducing hydrogenase iron-sulfur subunit: B1H56_01490.
* Coenzyme M 7-mercaptoheptanoylthreonine-phosphate heterodisulfide => Coenzyme B + Coenzyme M. Coenzyme B + Coenzyme M + 2 Reduced ferredoxin + 2 CO2 + 2 H+ <=> Coenzyme M 7-mercaptoheptanoylthreonine-phosphate heterodisulfide + 2 Oxidized ferredoxin + 2 Formate (R11944, EC 1.8.98.6). Catalysed by heterodisulfide reductase subunit A2: B1H56_01485; heterodisulfide reductase subunit B2: B1H56_01475; heterodisulfide reductase subunit C2: B1H56_01480; F420-non-reducing hydrogenase iron-sulfur subunit: B1H56_01490.
* Acetate <=> Acetyl phosphate. ATP + Acetate <=> ADP + Acetyl phosphate (R00315, EC 2.7.2.1). Catalysed by acetate kinase: B1H56_03350.
* Acetyl phosphate <=> Acetyl-CoA. Acetyl-CoA + Orthophosphate <=> CoA + Acetyl phosphate (R00230, EC 2.3.1.8). Catalysed by phosphate acetyltransferase: B1H56_03345.
* Acetate <=> Acetyl-CoA. ATP + Acetate + CoA <=> AMP + Diphosphate + Acetyl-CoA (R00235, EC 6.2.1.1). Catalysed by acetyl-CoA synthetase: B1H56_04770, B1H56_13645.
* (2R)-O-Phospho-3-sulfolactate => (2R)-3-Sulfolactate. (2R)-O-Phospho-3-sulfolactate + H2O <=> (2R)-3-Sulfolactate + Orthophosphate (R05789, EC 3.1.3.71). Catalysed by 2-phosphosulfolactate phosphatase: B1H56_05635.
* D-Fructose 1,6-bisphosphate => D-Fructose 6-phosphate. D-Fructose 1,6-bisphosphate + H2O <=> D-Fructose 6-phosphate + Orthophosphate (R00762, EC 3.1.3.11). Catalysed by fructose-1,6-bisphosphatase III: B1H56_12605.
* CO2 <=> CO. CO + H2O + 2 Oxidized ferredoxin <=> CO2 + 2 Reduced ferredoxin + 2 H+ (R07157, EC 1.2.7.4). Catalysed by anaerobic carbon-monoxide dehydrogenase iron sulfur subunit: B1H56_02030.
* L-Serine => 5,10-Methylenetetrahydromethanopterin. L-Serine + 5,6,7,8-Tetrahydromethanopterin <=> 5,10-Methylenetetrahydromethanopterin + Glycine + H2O (R09099, EC 2.1.2.1). Catalysed by glycine hydroxymethyltransferase: B1H56_03375.
* 2-Phospho-D-glycerate <=> 3-Phospho-D-glycerate (R01518, EC 5.4.2.12). Catalysed by 2,3-bisphosphoglycerate-independent phosphoglycerate mutase: B1H56_08035; 2,3-bisphosphoglycerate-independent phosphoglycerate mutase: B1H56_02480.
* Methylamine => N-Methyl-L-glutamate. Methylamine + L-Glutamate <=> Ammonia + N-Methyl-L-glutamate (R01586, EC 2.1.1.21). Catalysed by methylamine---glutamate N-methyltransferase subunit C: B1H56_11375.

## Modules complete in this genome
* Formaldehyde assimilation, ribulose monophosphate pathway (M00345)
